A KEGG organism pathway
Organism: Vigna umbellata (ricebean) (Eukaryotes > Plants > Eudicots > Pea family)
Genes are placed on KEGG's reference pathway by orthology. The organism may not use every step.

Reaction sequence 1
Step 1: Phosphoenolpyruvate => Oxaloacetate. Orthophosphate + Oxaloacetate <=> H2O + Phosphoenolpyruvate + CO2 (R00345, EC 4.1.1.31). Catalysed by phosphoenolpyruvate carboxylase: 124822808, PPC4 (124828634), 124829588, 124836697, 124848039, 124848707.
Step 2: Oxaloacetate <=> (S)-Malate. (S)-Malate + NADP+ <=> Oxaloacetate + NADPH + H+ (R00343, EC 1.1.1.82). Catalysed by malate dehydrogenase (NADP+): 124824026.
Step 3: (S)-Malate <=> Pyruvate + CO2. (S)-Malate + NADP+ <=> Pyruvate + CO2 + NADPH + H+ (R00216, EC 1.1.1.40). Catalysed by malate dehydrogenase (oxaloacetate-decarboxylating)(NADP+): 124830963, NADP-ME1 (124836041), 124844606, 124846628.
Step 4: Pyruvate <=> Phosphoenolpyruvate. ATP + Pyruvate + Orthophosphate <=> AMP + Phosphoenolpyruvate + Diphosphate (R00206, EC 2.7.9.1). Catalysed by pyruvate, orthophosphate dikinase: PPDK (124827177), 124827179.

Reaction sequence 2
Step 1: Pyruvate + Thiamin diphosphate => 2-(alpha-Hydroxyethyl)thiamine diphosphate. Pyruvate + Thiamin diphosphate <=> 2-(alpha-Hydroxyethyl)thiamine diphosphate + CO2 (R00014, EC 1.2.4.1). Catalysed by pyruvate dehydrogenase E1 component subunit alpha: 124830615, 124837116, 124841215, 124843145; pyruvate dehydrogenase E1 component subunit beta: 124835013, 124849205.
Step 2: 2-(alpha-Hydroxyethyl)thiamine diphosphate + Enzyme N6-(lipoyl)lysine <=> [Dihydrolipoyllysine-residue acetyltransferase] S-acetyldihydrolipoyllysine + Thiamin diphosphate (R03270, EC 1.2.4.1). Catalysed by pyruvate dehydrogenase E1 component subunit alpha: 124830615, 124837116, 124841215, 124843145; pyruvate dehydrogenase E1 component subunit beta: 124835013, 124849205.
Step 3: [Dihydrolipoyllysine-residue acetyltransferase] S-acetyldihydrolipoyllysine <=> Acetyl-CoA + Enzyme N6-(dihydrolipoyl)lysine. Acetyl-CoA + Enzyme N6-(dihydrolipoyl)lysine <=> CoA + [Dihydrolipoyllysine-residue acetyltransferase] S-acetyldihydrolipoyllysine (R02569, EC 2.3.1.12). Catalysed by pyruvate dehydrogenase E2 component (dihydrolipoyllysine-residue acetyltransferase): LTA3 (124822900), 124831690, 124835631, EMB3003 (124838372), LTA2 (124843197).
Alternative to steps 1-3: Pyruvate => Acetyl-CoA. Pyruvate + CoA + NAD+ <=> Acetyl-CoA + CO2 + NADH + H+ (R00209, EC 1.2.1.104). Catalysed by pyruvate dehydrogenase E1 component subunit alpha: 124830615, 124837116, 124841215, 124843145; pyruvate dehydrogenase E1 component subunit beta: 124835013, 124849205; dihydrolipoyl dehydrogenase: 124835379, 124836797, LPD1 (124847262); pyruvate dehydrogenase E2 component (dihydrolipoyllysine-residue acetyltransferase): LTA3, 124831690, 124835631, EMB3003, LTA2.
Step 4: Enzyme N6-(dihydrolipoyl)lysine <=> Enzyme N6-(lipoyl)lysine. Enzyme N6-(dihydrolipoyl)lysine + NAD+ <=> Enzyme N6-(lipoyl)lysine + NADH + H+ (R07618, EC 1.8.1.4). Catalysed by dihydrolipoyl dehydrogenase: 124835379, 124836797, LPD1.

Further reactions
Oxaloacetate <=> (S)-Malate. (S)-Malate + NAD+ <=> Oxaloacetate + NADH + H+ (R00342, EC 1.1.1.37). Catalysed by malate dehydrogenase: 124842792, 124843944; malate dehydrogenase: 124824694, MDH (124826986), MMDH1 (124830779).
Phosphoenolpyruvate => Pyruvate. ATP + Pyruvate <=> ADP + Phosphoenolpyruvate (R00200, EC 2.7.1.40). Catalysed by pyruvate kinase: PKP3 (124823477), PKP-ALPHA (124823740), LOC124825618 (124825618), LOC124825782 (124825782), LOC124831390 (124831390), LOC124835547 (124835547), LOC124835839 (124835839), LOC124836855 (124836855), LOC124843881 (124843881), LOC124843912 (124843912).
Acetyl phosphate => Acetate. Acetyl phosphate + H2O <=> Acetate + Orthophosphate (R00317, EC 3.6.1.7). Catalysed by acylphosphatase: 124827344.
Acetate <=> Acetyl adenylate. ATP + Acetate <=> Diphosphate + Acetyl adenylate (R00316, EC 6.2.1.1). Catalysed by acetyl-CoA synthetase: ACS (124831517); acetate/butyrate---CoA ligase: AAE7 (124822424), 124839934.
Acetyl adenylate <=> Acetyl-CoA. Acetyl adenylate + CoA <=> AMP + Acetyl-CoA (R00236, EC 6.2.1.1). Catalysed by acetyl-CoA synthetase: ACS; acetate/butyrate---CoA ligase: AAE7, 124839934.
Acetyl-CoA => Acetoacetyl-CoA. 2 Acetyl-CoA <=> CoA + Acetoacetyl-CoA (R00238, EC 2.3.1.9). Catalysed by acetyl-CoA C-acetyltransferase: 124820990.
Acetyl-CoA => (S)-Malate. (S)-Malate + CoA <=> Acetyl-CoA + H2O + Glyoxylate (R00472, EC 2.3.3.9). Catalysed by malate synthase: 124846886, 124848207.
(S)-Malate <=> Pyruvate. (S)-Malate + NAD+ <=> Pyruvate + CO2 + NADH + H+ (R00214, EC 1.1.1.39). Catalysed by malate dehydrogenase (decarboxylating): 124820019, NAD-ME1 (124828028), NAD-ME2 (124828184).
Acetyl-CoA => Malonyl-CoA. ATP + Acetyl-CoA + HCO3- <=> ADP + Orthophosphate + Malonyl-CoA (R00742, EC 6.4.1.2). Catalysed by acetyl-CoA carboxylase, biotin carboxylase subunit: CAC2 (124846939); acetyl-CoA carboxylase carboxyl transferase subunit alpha: CAC3 (124836747); acetyl-CoA carboxylase carboxyl transferase subunit beta: 124833435; acetyl-CoA carboxylase biotin carboxyl carrier protein: CAC1 (124826459), 124834932, 124835467; acetyl-CoA carboxylase / biotin carboxylase 1: 124848275.
Acetyl-CoA => alpha-Isopropylmalate. alpha-Isopropylmalate + CoA <=> Acetyl-CoA + 3-Methyl-2-oxobutanoic acid + H2O (R01213, EC 2.3.3.13). Catalysed by 2-isopropylmalate synthase: 124834440, 124846570.
(R)-Lactate => Pyruvate. (R)-Lactate + 2 Ferricytochrome c <=> Pyruvate + 2 Ferrocytochrome c + 2 H+ (R00197, EC 1.1.2.4). Catalysed by D-lactate dehydrogenase (cytochrome): 124828312.
Oxaloacetate <=> Phosphoenolpyruvate. ATP + Oxaloacetate <=> ADP + Phosphoenolpyruvate + CO2 (R00341, EC 4.1.1.49). Catalysed by phosphoenolpyruvate carboxykinase (ATP): 124822051, PCK1 (124832691).
Phosphoenolpyruvate => Pyruvate. Nucleoside triphosphate + Pyruvate <=> NDP + Phosphoenolpyruvate (R02320, EC 2.7.1.40). Catalysed by pyruvate kinase: PKP3, PKP-ALPHA, LOC124825618, LOC124825782, LOC124831390, LOC124835547, LOC124835839, LOC124836855, LOC124843881, LOC124843912.
(S)-Malate <=> Fumarate. (S)-Malate <=> Fumarate + H2O (R01082, EC 4.2.1.2). Catalysed by fumarate hydratase, class II: LOC124843600 (124843600), LOC124843608 (124843608), 124844972.
(S)-Lactate <=> Pyruvate. (S)-Lactate + NAD+ <=> Pyruvate + NADH + H+ (R00703, EC 1.1.1.27). Catalysed by L-lactate dehydrogenase: 124819515, 124822124, 124847659.
Ethanol <=> Acetaldehyde. Ethanol + NADP+ <=> Acetaldehyde + NADPH + H+ (R00746, EC 1.1.1.2). Catalysed by alcohol dehydrogenase (NADP+): 124820259, 124823855, 124825711, 124830344, 124830851, 124839871.
Acetaldehyde <=> Acetate. Acetaldehyde + NAD+ + H2O <=> Acetate + NADH + H+ (R00710, EC 1.2.1.3). Catalysed by aldehyde dehydrogenase (NAD+): ALDH3F1 (124819873), 124823127, 124825196, 124829944, 124832332, 124833004, 124834421, 124838651, 124839476, 124848699; aldehyde dehydrogenase family 7 member A1: 124819683.
Ethanol <=> Acetaldehyde. Ethanol + NAD+ <=> Acetaldehyde + NADH + H+ (R00754, EC 1.1.1.1). Catalysed by alcohol dehydrogenase: LOC124821241 (124821241), LOC124821614 (124821614), LOC124840113 (124840113); S-(hydroxymethyl)glutathione dehydrogenase / alcohol dehydrogenase: HOT5 (124819598), 124823947, 124845024, 124845339; alcohol dehydrogenase class-P: LOC124819452 (124819452), LOC124821241 (124821241), LOC124821614 (124821614), LOC124822401 (124822401), LOC124840113 (124840113), LOC124841115 (124841115), LOC124842241 (124842241).
(R)-S-Lactoylglutathione => (R)-Lactate. (R)-S-Lactoylglutathione + H2O <=> Glutathione + (R)-Lactate (R01736, EC 3.1.2.6). Catalysed by hydroxyacylglutathione hydrolase: GLX2-1 (124823134), 124823135, 124835526, 124843351.
Methylglyoxal => (R)-Lactate. (R)-Lactate <=> Methylglyoxal + H2O (R09796, EC 4.2.1.130). Catalysed by D-lactate dehydratase: DJ1D (124838512).
(R)-S-Lactoylglutathione <=> Methylglyoxal. (R)-S-Lactoylglutathione <=> Glutathione + Methylglyoxal (R02530, EC 4.4.1.5). Catalysed by lactoylglutathione lyase: 124826918, 124829243, GLX1 (124833675), 124834157, 124843046, 124846915.

Compounds on the reference map, across all species
Pyruvate; Acetyl-CoA; Acetate; Oxaloacetate; Succinate; Formate; Thiamin diphosphate; Phosphoenolpyruvate; Malonyl-CoA; Acetaldehyde; Fumarate; (S)-Malate; (S)-Lactate; Acetyl phosphate; (R)-Lactate; Acetoacetyl-CoA; (S)-Lactaldehyde; Ethanol; Methylglyoxal; (R)-Lactaldehyde; (R)-2-Hydroxybutane-1,2,4-tricarboxylate; (R)-2-Ethylmalate; alpha-Isopropylmalate; Acetylenedicarboxylate; (R)-S-Lactoylglutathione; 2-Hydroxyethylenedicarboxylate; 2-(alpha-Hydroxyethyl)thiamine diphosphate; Acetyl adenylate; 2-Propylmalate; Enzyme N6-(lipoyl)lysine; Enzyme N6-(dihydrolipoyl)lysine; [Dihydrolipoyllysine-residue acetyltransferase] S-acetyldihydrolipoyllysine

This pathway is Pyruvate metabolism - Vigna umbellata (ricebean).
KEGG pathway vum00620
Class: Metabolism > Carbohydrate metabolism

Modules complete in this genome
C4-dicarboxylic acid cycle, NADP - malic enzyme type (M00172)
CAM (Crassulacean acid metabolism), dark (M00168)
Pyruvate oxidation, pyruvate => acetyl-CoA (M00307)
CAM (Crassulacean acid metabolism), light (M00169)

Related pathways
Glycolysis / Gluconeogenesis; Citrate cycle (TCA cycle); Fatty acid biosynthesis; Alanine, aspartate and glutamate metabolism; Glycine, serine and threonine metabolism; Valine, leucine and isoleucine biosynthesis; Lysine biosynthesis; Glyoxylate and dicarboxylate metabolism; Propanoate metabolism; Butanoate metabolism; Nicotinate and nicotinamide metabolism
